Organism: Lactococcus cremoris subsp. cremoris MG1363. Proteins placed by automatic annotation (unreviewed entries).

Member: methylenetetrahydrofolate reductase (NADH) (EC 1.5.1.54); methylenetetrahydrofolate reductase [NAD(P)H] (EC 1.5.1.20). Genes: metF (llmg_1226, A2RKK5)
  (6S)-5-methyl-5,6,7,8-tetrahydrofolate + NAD(+) = (6R)-5,10-methylene-5,6,7,8-tetrahydrofolate + NADH + H(+) [RHEA:19821]

Pathway: tetrahydrofolate interconversion (one-carbon metabolism) in Lactococcus cremoris subsp. cremoris MG1363.
